L-leucine biosynthesis in Pseudomonas oryzae

Class: Amino-acid biosynthesis. Proteins placed by automatic annotation (unreviewed entries).

Sub-pathway: L-leucine from 3-methyl-2-oxobutanoate
Step 1 of 4: 2-isopropylmalate synthase (EC 2.3.3.13). Genes: leuA (SAMN05216221_2765, A0A1H1VGK3), leuA (SAMN05216221_4061, A0A1H1Z3D3)
  3-methyl-2-oxobutanoate + acetyl-CoA + H2O = (2S)-2-isopropylmalate + CoA + H(+) [RHEA:21524]
Step 2 of 4: 3-isopropylmalate dehydratase (EC 4.2.1.33). Genes: leuD (SAMN05216221_0316, A0A1H1LVG4), leuC (SAMN05216221_0315, A0A1H1LW18)
  (2R,3S)-3-isopropylmalate = (2S)-2-isopropylmalate [RHEA:32287]
Step 3 of 4: 3-isopropylmalate dehydrogenase (EC 1.1.1.85). Genes: leuB (SAMN05216221_0317, A0A1H1LVJ3)
  (2R,3S)-3-isopropylmalate + NAD(+) = 4-methyl-2-oxopentanoate + CO2 + NADH [RHEA:32271]
Step 4 of 4: branched-chain-amino-acid transaminase (EC 2.6.1.42). Genes: ilvE (SAMN05216221_2893, A0A1H1VVX5)
  L-isoleucine + 2-oxoglutarate = (S)-3-methyl-2-oxopentanoate + L-glutamate [RHEA:24801]
  L-leucine + 2-oxoglutarate = 4-methyl-2-oxopentanoate + L-glutamate [RHEA:18321]
  L-valine + 2-oxoglutarate = 3-methyl-2-oxobutanoate + L-glutamate [RHEA:24813]
